Organism: Roseobacter ponti. Proteins placed by automatic annotation (unreviewed entries).

Sub-pathway: 3-deoxy-D-manno-octulosonate from D-ribulose 5-phosphate
Step 2 of 3: 3-deoxy-8-phosphooctulonate synthase (EC 2.5.1.55). Genes: kdsA (G3256_15135, A0A858SZS6)
  D-arabinose 5-phosphate + phosphoenolpyruvate + H2O = 3-deoxy-alpha-D-manno-2-octulosonate-8-phosphate + phosphate [RHEA:14053]

Pathway: 3-deoxy-D-manno-octulosonate biosynthesis (carbohydrate biosynthesis) in Roseobacter ponti.
